A KEGG organism pathway
Organism: Comamonas endophytica (Prokaryotes > Bacteria > Betaproteobacteria > Comamonas)
Projected from a reference pathway through KEGG orthologs, so not all of it need apply to this organism.

## Interactions and regulation (reference wiring, genes placed by orthology)
Key: -> activation, -| inhibition, => induced expression, =| repressed expression, --- binding, -+- dissociation, ..> indirect effect, -/- lost interaction, ... state change.
Orthophosphate is linked to phoR (relation type not given)
phoR -> phoB (phosphorylation)
Potassium cation is linked to M9799_01820 [envZ] (relation type not given)
M9799_01820 [envZ] -> ompR (phosphorylation)
Copper is linked to M9799_20140 [cusS]/M9799_20285 [cusS] (relation type not given)
M9799_20140 [cusS]/M9799_20285 [cusS] -> M9799_20145 [cusR]/M9799_20290 [cusR] (phosphorylation)
Potassium cation -> M9799_03210 [kdpD]
M9799_03210 [kdpD] -> M9799_03205 [kdpE] (phosphorylation)
M9799_03205 [kdpE] => kdpA; kdpB; kdpC
M9799_10410 [tctE]/M9799_13935 [tctE]/M9799_17580 [tctE] -> M9799_13940 [tctD]/M9799_17585 [tctD] (phosphorylation)
M9799_13940 [tctD]/M9799_17585 [tctD] => M9799_04820 [tctA]/M9799_13955 [tctA]; M9799_04825 [tctB]/M9799_13950 [tctB]; M9799_00800 [tctC] group (M9799_00800 [tctC], M9799_07935 [tctC], M9799_13945 [tctC], M9799_17575 [tctC])
M9799_02395 [glnD] -> M9799_02515 [glnB]
M9799_02515 [glnB] -> glnL
glnL -> ntrC (phosphorylation)
ntrC => glnA/M9799_07585 [glnA]
Nitrogen is linked to glnL and M9799_07055 [ntrY] (relation type not given)
M9799_07055 [ntrY] -> M9799_07050 [ntrX] (phosphorylation)
M9799_10865 [pilS] -> the complex of M9799_10860 [pilR] + M9799_09410 [rpoN] (phosphorylation)
the complex of M9799_10860 [pilR] + M9799_09410 [rpoN] => M9799_08905 [pilA]/M9799_08915 [pilA]
the complex of M9799_06580 [cheA] + M9799_04425 [aer] group (M9799_04425 [aer], M9799_02530 [mcp], M9799_02540 [mcp], M9799_04880 [mcp], M9799_08210 [mcp], M9799_12775 [mcp], M9799_15315 [mcp], M9799_17650 [mcp], M9799_19085 [mcp]) + M9799_02535 [cheW]/M9799_06575 [cheW] -> cheY/M9799_06585 [cheY]; M9799_06560 [cheB]/M9799_05240 [cheBR] (phosphorylation)
M9799_06560 [cheB]/M9799_05240 [cheBR] -| M9799_04425 [aer] group (demethylation)
M9799_06570 [cheR]/M9799_05240 [cheBR] -> M9799_04425 [aer] group (methylation)
Succinate/Fumarate is linked to M9799_08840 [dctS] (relation type not given)
M9799_08840 [dctS] -> M9799_08835 [dctR] (phosphorylation)
M9799_08835 [dctR] => M9799_01690 [dctP] group (M9799_01690 [dctP], M9799_06320 [dctP], M9799_10485 [dctP], M9799_13010 [dctP], M9799_13015 [dctP], M9799_14595 [dctP], M9799_17425 [dctP], M9799_18595 [dctP]); M9799_01680 [dctQ] group (M9799_01680 [dctQ], M9799_06325 [dctQ], M9799_10495 [dctQ], M9799_13030 [dctQ], M9799_17435 [dctQ], M9799_14590 [dctQM]); M9799_01675 [dctM] group (M9799_01675 [dctM], M9799_06330 [dctM], M9799_10490 [dctM], M9799_13025 [dctM], M9799_17430 [dctM], M9799_14590 [dctQM])
M9799_04490 [algZ] -> M9799_04495 [algR] (phosphorylation)
M9799_00355 [regB]/M9799_16770 [regB] -> M9799_00360 [regA]/M9799_16775 [regA] (phosphorylation)
M9799_00360 [regA]/M9799_16775 [regA] => M9799_00130 [CYC]/M9799_02090 [CYC]/M9799_11210 [CYC]; petA; M9799_05405 [CYTB]; M9799_05400 [CYC1]
flgM -| M9799_06740 [fliA]

## Genes
phoR (M9799_02670): phosphate regulon sensor histidine kinase PhoR [K07636; EC 2.7.13.3]
phoB (M9799_02675): phosphate regulon transcriptional regulator PhoB [K07657]
M9799_14115: alkaline phosphatase
family: protein [K01113; EC 3.1.3.1]
[EC:3.1.3.1]
pstS (M9799_02700): phosphate ABC transporter substrate-binding protein PstS [K02040]
M9799_01820: ATP-binding protein [K07638; EC 2.7.13.3]
ompR (M9799_01815): two-component system response regulator OmpR [K07659]
M9799_04320: DegQ family serine endoprotease [K04771; EC 3.4.21.107]
M9799_20140: heavy metal sensor histidine kinase [K07644; EC 2.7.13.3]
M9799_20285: heavy metal sensor histidine kinase [K07644; EC 2.7.13.3]
M9799_20145: heavy metal response regulator transcription factor [K07665]
M9799_20290: heavy metal response regulator transcription factor [K07665]
flhD (M9799_12975): flagellar transcriptional regulator FlhD [K02403]
flhC (M9799_12970): flagellar transcriptional regulator FlhC [K02402]
M9799_06690: flagellin [K02406]
M9799_06695: flagellin [K02406]
M9799_06740: RNA polymerase sigma factor FliA [K02405]
motA (M9799_06700): flagellar motor stator protein MotA [K02556]
M9799_03210: sensor histidine kinase KdpD [K07646; EC 2.7.13.3]
M9799_03205: response regulator transcription factor [K07667]
kdpA (M9799_03230): potassium-transporting ATPase subunit KdpA [K01546]
kdpB (M9799_03225): potassium-transporting ATPase subunit KdpB [K01547; EC 7.2.2.6]
kdpC (M9799_03220): potassium-transporting ATPase subunit KdpC [K01548]
M9799_10410: sensor histidine kinase N-terminal domain-containing protein [K07649; EC 2.7.13.3]
M9799_13935: sensor histidine kinase [K07649; EC 2.7.13.3]
M9799_17580: sensor histidine kinase N-terminal domain-containing protein [K07649; EC 2.7.13.3]
M9799_13940: response regulator [K07774]
M9799_17585: response regulator [K07774]
M9799_04820: tripartite tricarboxylate transporter permease [K07793]
M9799_13955: tripartite tricarboxylate transporter permease [K07793]
M9799_04825: tripartite tricarboxylate transporter TctB family protein [K07794]
M9799_13950: tripartite tricarboxylate transporter TctB family protein [K07794]
M9799_00800: tripartite tricarboxylate transporter substrate binding protein [K07795]
M9799_07935: tripartite tricarboxylate transporter substrate binding protein [K07795]
M9799_13945: tripartite tricarboxylate transporter substrate-binding protein [K07795]
M9799_17575: tripartite tricarboxylate transporter substrate-binding protein [K07795]
M9799_00370: COX15/CtaA family protein [K02259; EC 1.17.99.9]
dnaA (M9799_08525): chromosomal replication initiator protein DnaA [K02313]
M9799_17520: OprD family porin [K18093; EC 3.4.21.-]
M9799_12175: CoA ester lyase [K01644; EC 4.1.3.34]
M9799_13365: aldolase/citrate lyase family protein [K01644; EC 4.1.3.34]
M9799_04490: histidine kinase [K08082; EC 2.7.13.3]
M9799_04495: LytTR family DNA-binding domain-containing protein [K08083]
M9799_06600: response regulator transcription factor [K07689]
M9799_11570: response regulator transcription factor [K07689]
M9799_01310: Flp family type IVb pilin [K02651]
cpaB (M9799_01320): Flp pilus assembly protein CpaB [K02279]
M9799_01325: type II and III secretion system protein family protein [K02280]
M9799_01330: pilus assembly protein CpaE [K02282]
M9799_01335: CpaF family protein [K02283; EC 7.4.2.8]
M9799_01340: type II secretion system F family protein [K12510]
M9799_01345: type II secretion system F family protein [K12511]
M9799_01350: hypothetical protein [K27079]
M9799_01370: pilus assembly protein TadG-related protein [K27080]
M9799_02395: [protein-PII] uridylyltransferase [K00990; EC 2.7.7.59]
M9799_02515: P-II family nitrogen regulator [K04751]
glnL (M9799_03270): nitrogen regulation protein NR(II) [K07708; EC 2.7.13.3]
ntrC (M9799_03265): nitrogen regulation protein NR(I) [K07712]
glnA (M9799_03280): type I glutamate--ammonia ligase [K01915; EC 6.3.1.2]
M9799_07585: glutamine synthetase family protein [K01915; EC 6.3.1.2]
M9799_07055: ATP-binding protein [K13598; EC 2.7.13.3]
M9799_07050: response regulator [K13599]
M9799_06450: acetyl-CoA C-acyltransferase [K00626; EC 2.3.1.9]
M9799_08230: acetyl-CoA C-acyltransferase family protein [K00626; EC 2.3.1.9]
M9799_11880: thiolase family protein [K00626; EC 2.3.1.9]
M9799_16580: acetyl-CoA C-acetyltransferase [K00626; EC 2.3.1.9]
M9799_00490: cation:dicarboxylase symporter family transporter [K11103]
M9799_10865: HAMP domain-containing histidine kinase [K02668; EC 2.7.13.3]
M9799_10860: sigma-54 dependent transcriptional regulator [K02667]
M9799_09410: RNA polymerase factor sigma-54 [K03092]
M9799_08905: pilin [K02650]
M9799_08915: pilin [K02650]
M9799_06570: methyltransferase domain-containing protein [K00575; EC 2.1.1.80]
M9799_05240: ATP-binding protein [K13924; EC 2.1.1.80, 3.1.1.61]
M9799_02530: methyl-accepting chemotaxis protein [K03406]
M9799_02540: methyl-accepting chemotaxis protein [K03406]
M9799_04880: methyl-accepting chemotaxis protein [K03406]
M9799_08210: methyl-accepting chemotaxis protein [K03406]
M9799_12775: methyl-accepting chemotaxis protein [K03406]
M9799_15315: methyl-accepting chemotaxis protein [K03406]
M9799_17650: methyl-accepting chemotaxis protein [K03406]
M9799_19085: methyl-accepting chemotaxis protein [K03406]
M9799_04425: methyl-accepting chemotaxis protein [K03776]
M9799_02535: chemotaxis protein CheW [K03408]
M9799_06575: chemotaxis protein CheW [K03408]
M9799_06580: chemotaxis protein CheW [K03407; EC 2.7.13.3]
M9799_06585: response regulator [K03413]
cheY (M9799_06710): chemotaxis response regulator CheY [K03413]
M9799_06560: chemotaxis response regulator protein-glutamate methylesterase [K03412; EC 3.1.1.61, 3.5.1.44]
M9799_11160: response regulator [K13589]
M9799_08840: PAS domain S-box protein [K11711; EC 2.7.13.3]
M9799_08835: response regulator [K11712]
M9799_01690: TRAP transporter substrate-binding protein [K11688]
M9799_06320: TRAP transporter substrate-binding protein [K11688]
M9799_10485: DctP family TRAP transporter solute-binding subunit [K11688]
M9799_13010: ABC transporter substrate-binding protein [K11688]
M9799_13015: ABC transporter substrate-binding protein [K11688]
M9799_14595: TRAP transporter substrate-binding protein [K11688]
M9799_17425: TRAP transporter substrate-binding protein [K11688]
M9799_18595: TRAP transporter substrate-binding protein [K11688]
M9799_01680: TRAP transporter small permease [K11689]
M9799_06325: TRAP transporter small permease [K11689]
M9799_10495: TRAP transporter small permease [K11689]
M9799_13030: TRAP transporter small permease subunit [K11689]
M9799_17435: TRAP transporter small permease [K11689]
M9799_01675: TRAP transporter large permease subunit [K11690]
M9799_06330: TRAP transporter large permease [K11690]
M9799_10490: TRAP transporter large permease [K11690]
M9799_13025: TRAP transporter large permease subunit [K11690]
M9799_17430: TRAP transporter large permease subunit [K11690]
M9799_14590: TRAP transporter large permease subunit [K21393]
M9799_10520: amino acid ABC transporter ATP-binding protein [K10004; EC 7.4.2.1]
M9799_10515: amino acid ABC transporter permease [K10002]
M9799_10510: amino acid ABC transporter permease [K10003]
M9799_10505: amino acid ABC transporter substrate-binding protein [K10001]
M9799_06875: type II asparaginase [K05597; EC 3.5.1.38]
M9799_02550: Crp/Fnr family transcriptional regulator [K10914]
M9799_09705: cyclic nucleotide-binding domain-containing protein [K10914]
M9799_09915: Crp/Fnr family transcriptional regulator [K10914]
M9799_15325: Crp/Fnr family transcriptional regulator [K10914]
M9799_00355: ATP-binding protein [K15011; EC 2.7.13.3]
M9799_16770: ATP-binding protein [K15011; EC 2.7.13.3]
M9799_00360: response regulator transcription factor [K15012]
M9799_16775: response regulator transcription factor [K15012]
petA (M9799_05410): ubiquinol-cytochrome c reductase iron-sulfur subunit [K00411; EC 7.1.1.8]
M9799_05405: cytochrome bc complex cytochrome b subunit [K00412]
M9799_05400: cytochrome c1 [K00413]
M9799_00130: c-type cytochrome [K08738]
M9799_02090: c-type cytochrome [K08738]
M9799_11210: c-type cytochrome [K08738]
M9799_16265: TolC family outer membrane protein [K12340]
M9799_08300: polysaccharide export protein [K01991]
wecB (M9799_10300): UDP-N-acetylglucosamine 2-epimerase (non-hydrolyzing) [K01791; EC 5.1.3.14]
M9799_12165: sigma-70 family RNA polymerase sigma factor [K23514]
M9799_12160: FecR family protein [K07165]
M9799_18290: FecR domain-containing protein [K07165]
flgM (M9799_06750): flagellar biosynthesis anti-sigma factor FlgM [K02398]
M9799_15445: acetyl-CoA C-acyltransferase [K00632; EC 2.3.1.16]
M9799_17700: acetyl-CoA C-acyltransferase [K00632; EC 2.3.1.16]

This pathway is Two-component system - Comamonas endophytica.
KEGG pathway cenp02020
Class: Environmental Information Processing > Signal transduction

Two-component signal transduction systems enable bacteria to sense, respond, and adapt to changes in their environment or in their intracellular state. Each two-component system consists of a sensor protein-histidine kinase (HK) and a response regulator (RR). In the prototypical two-component pathway, the sensor HK phosphorylates its own conserved His residue in response to a signal(s) in the environment. Subsequently, the phosphoryl group of HK is transferred onto a specific Asp residue on the RR. The activated RR can then effect changes in cellular physiology, often by regulating gene expression. Two-component pathways thus often enable cells to sense and respond to stimuli by inducing changes in transcription.
